Fatty acid beta-oxidation in Streptomyces rubrolavendulae

Class: Lipid metabolism. Proteins placed by automatic annotation (unreviewed entries).

Member: 3-hydroxyacyl-CoA dehydrogenase (EC 1.1.1.35). Genes: fadJ_1 (A4G23_04638, A0A1D8G8G6), fadJ_2 (A4G23_05010, A0A1D8G9J8)
  a (3S)-3-hydroxyacyl-CoA + NAD(+) = a 3-oxoacyl-CoA + NADH + H(+) [RHEA:22432]
